Organism: Desulfopila IMCC35008, genome GCF_010646885.2 (Thermodesulfobacteriota); 7 of 13 orthologous groups of one pathway present.

- PanB, Ketopantoate hydroxymethyltransferase (COG0413; EC 2.1.2.11): GA520_RS04045 (WP_163337967.1, 275 aa)
- PanE, Ketopantoate reductase (COG1893; EC 1.1.1.169): GA520_RS01500 (WP_163337259.1, 311 aa), GA520_RS18165 (WP_163337833.1, 315 aa), GA520_RS22800 (WP_163335727.1, 312 aa)
- GadA, Aspartate 1-decarboxylase (COG0076; EC 4.1.1.11): GA520_RS01460 (WP_163337251.1, 469 aa), GA520_RS16865 (WP_163338482.1, 464 aa), GA520_RS21925 (WP_163340621.1, 483 aa)
- PanC, Pantothenate synthetase (pantoate--beta-alanine ligase, AMP-forming) (COG0414; EC 6.3.2.1): GA520_RS10355 (WP_163336680.1, 284 aa)
- CoaBC, Phosphopantothenoylcysteine synthetase (COG0452; EC 4.1.1.36;EC 6.3.2.5): GA520_RS09120 (WP_240910084.1, 399 aa)
- CoaD, Phosphopantetheine adenylyltransferase (COG0669; EC 2.7.7.3): GA520_RS04815 (WP_163339684.1, 175 aa)
- CoaE, Dephospho-CoA kinase (COG0237; EC 2.7.1.24): GA520_RS05155 (WP_163339619.1, 197 aa)
Not found in this genome: PanD (COG0853), aPPS (COG1701), CoaA (COG1072), PanK (COG5146), PoK (COG1829), CAB4 (COG1019)

Pathway or system: Pantothenate/CoA biosynthesis.
